One subsystem of AGORA2 Desmospora sp 8437, a genome-scale metabolic model of Desmospora sp 8437, version 2.01: 10 reactions and 11 genes.

reaction | equation | compartment | EC | gene rule | PMID
glutamate-1-semialdehyde aminotransferase | L-Glutamate 1-semialdehyde <=> 5-Amino-4-oxopentanoate | cytosol | 5.4.3.8 | HMPREF9374_RS08730 or HMPREF9374_RS00455 | -
Porphobilinogen Synthase | 2 5-Amino-4-oxopentanoate => 2 Water + proton + Porphobilinogen | cytosol | 4.2.1.24 | HMPREF9374_RS00445 | -
Hydroxymethylbilane Synthase | Water + 4 Porphobilinogen => Hydroxymethylbilane + 4 Ammonium | cytosol | 2.5.1.61, 4.3.1.8 | HMPREF9374_RS00435 | -
Uroporphyrinogen-Iii Synthase | Hydroxymethylbilane => Water + Uroporphyrinogen III | cytosol | 4.2.1.75 | HMPREF9374_RS00440 | -
Uroporphyrinogen Decarboxylase (Uroporphyrinogen Iii) | 4 proton + Uroporphyrinogen III => 4 Carbon dioxide + Coproporphyrinogen III | cytosol | 4.1.1.37 | HMPREF9374_RS02290 | -
Coproporphyrinogen Oxidase (O2 Required) | Coproporphyrinogen III + 2 proton + O2 => 2 Carbon dioxide + 2 Water + Protoporphyrinogen IX | cytosol | 1.3.3.3 | HMPREF9374_RS06090 | -
protoporphyrin hydrolase | 3 O2 + 2 Protoporphyrinogen IX => 6 Water + 2 Protoporphyrin | cytosol | 1.3.3.4 | HMPREF9374_RS02280 | -
Ferrochelatase, Cytosol | Fe2+ + Protoporphyrin => 2 proton + Protoheme | cytosol | - | HMPREF9374_RS02285 | -
Heme O synthase | Farnesyl diphosphate + Water + Protoheme => Heme O + Diphosphate | cytosol | 2.5.1.- | HMPREF9374_RS08815 or HMPREF9374_RS08785 | -
uroporphyrinogen decarboxylase (uroporphyrinogen I) | UroporphyrinogenI + 4 proton => 4 Carbon dioxide + Coproporphyrinogen I | cytosol | 4.1.1.37 | HMPREF9374_RS02290 | -

Genes: HMPREF9374_RS06090, HMPREF9374_RS02285, HMPREF9374_RS08730, HMPREF9374_RS00455, HMPREF9374_RS08815, HMPREF9374_RS08785, HMPREF9374_RS00435, HMPREF9374_RS00445, HMPREF9374_RS02280, HMPREF9374_RS00440, HMPREF9374_RS02290

Subsystem: Heme synthesis